Organism: Leptospirillum ferrooxidans C2-3. Proteins placed by automatic annotation (unreviewed entries).

Sub-pathway: D-glyceraldehyde 3-phosphate and glycerone phosphate from D-glucose
Step 2 of 4: glucose-6-phosphate isomerase (EC 5.3.1.9). Genes: pgi (LFE_0175, I0IKV3)
  alpha-D-glucose 6-phosphate = beta-D-fructose 6-phosphate [RHEA:11816]

Sub-pathway: D-glyceraldehyde 3-phosphate from glycerone phosphate
Step 1 of 1: triose-phosphate isomerase (EC 5.3.1.1). Genes: LFE_0046 (I0IKH7)
  D-glyceraldehyde 3-phosphate = dihydroxyacetone phosphate [RHEA:18585]

Sub-pathway: pyruvate from D-glyceraldehyde 3-phosphate
Step 2 of 5: phosphoglycerate kinase (EC 2.7.2.3). Genes: pgk (LFE_0053, I0IKI4)
  (2R)-3-phosphoglycerate + ATP = (2R)-3-phospho-glyceroyl phosphate + ADP [RHEA:14801]
Step 3 of 5: phosphoglycerate mutase (2,3-diphosphoglycerate-dependent) (EC 5.4.2.11); phosphoglycerate mutase (2,3-diphosphoglycerate-independent) (EC 5.4.2.12). Genes: gpmA (LFE_1998, I0IQX4)
  (2R)-2-phosphoglycerate = (2R)-3-phosphoglycerate [RHEA:15901]
Step 4 of 5: phosphopyruvate hydratase (EC 4.2.1.11). Genes: eno (LFE_1879, I0IQK8)
  (2R)-2-phosphoglycerate = phosphoenolpyruvate + H2O [RHEA:10164]

Pathway: glycolysis (carbohydrate degradation) in Leptospirillum ferrooxidans C2-3.
